One subsystem of EMBL GEMs Rhizobium tropici CIAT 899, a genome-scale metabolic model of Rhizobium tropici CIAT 899: 3 reactions and 2 genes.
The model file names no subsystems; reactions are grouped by the subsystem or pathway that their identifiers have in BiGG, VMH, KEGG or MetaCyc, so a group may be only a fragment of its pathway.

1. L-2,3,4,5-tetrahydrodipicolinate N2-acetyltransferase, EC 2.3.1.89
   Acetyl-CoA + H2O + 2,3,4,5-Tetrahydrodipicolinate -> CoA + N-Acetyl-L-2-amino-6-oxopimelate  (cytosol)
   Genes: WP_015340340.1

2. E N-acetyl-L,L-diaminopimelate aminotransferase, EC 2.6.1.-
   L-Glutamate + N-Acetyl-L-2-amino-6-oxopimelate <-> 2-Oxoglutarate + N6-Acetyl-LL-2,6-diaminoheptanedioate  (cytosol)
   Genes: WP_015338721.1

3. N-acetyl-L,L-diaminopimelate deacetylase, EC 3.5.1.47
   H2O + N6-Acetyl-LL-2,6-diaminoheptanedioate <-> LL-2,6-Diaminoheptanedioate + Acetate  (cytosol)

Subsystem: Lysine biosynthesis